Chorismate biosynthesis in Maribacter hydrothermalis

Class: Metabolic intermediate biosynthesis. Proteins placed by automatic annotation (unreviewed entries).

Sub-pathway: chorismate from D-erythrose 4-phosphate and phosphoenolpyruvate
Step 3 of 7: 3-dehydroquinate dehydratase (EC 4.2.1.10). Genes: aroQ (A9200_16615, A0A1B7ZBL2)
  3-dehydroquinate = 3-dehydroshikimate + H2O [RHEA:21096]
Step 5 of 7: shikimate kinase (EC 2.7.1.71). Genes: aroK (A9200_09920, A0A1B7Z2H9)
  shikimate + ATP = 3-phosphoshikimate + ADP + H(+) [RHEA:13121]
Step 6 of 7: 3-phosphoshikimate 1-carboxyvinyltransferase (EC 2.5.1.19). Genes: aroA (A9200_12730, A0A1B7ZDW0)
  3-phosphoshikimate + phosphoenolpyruvate = 5-O-(1-carboxyvinyl)-3-phosphoshikimate + phosphate [RHEA:21256]
Step 7 of 7: chorismate synthase (EC 4.2.3.5). Genes: aroC (A9200_04310, A0A1B7Z873)
  5-O-(1-carboxyvinyl)-3-phosphoshikimate = chorismate + phosphate [RHEA:21020]
